GDP-alpha-D-mannose biosynthesis in Albibacterium bauzanense

Class: Nucleotide-sugar biosynthesis. Proteins placed by automatic annotation (unreviewed entries).

Other members. Genes: C8N28_2425 (A0A4R1LR37)
